Lj0g3v0089699 targets
Lotus japonicus, PlantRegMap

Method: promoter motif matches that lie in conserved elements or pass the FunTFBS conservation filter

Targets with a functional binding site (FunTFBS) (47):
Lj1g3v3462910 Lj2g3v1549760 Lj6g3v1953860 Lj6g3v1887790 Lj0g3v0144039 Lj5g3v1562120 Lj5g3v1669330 Lj3g3v1112930 Lj4g3v1893260 Lj0g3v0348559 Lj2g3v0776870 Lj1g3v2807880 Lj0g3v0318439 Lj0g3v0354259 Lj1g3v0569180 Lj6g3v0896460 Lj3g3v2437590 Lj4g3v2400500 Lj6g3v1137450 Lj1g3v5036110 Lj6g3v0896470 Lj5g3v1999060 Lj0g3v0320149 Lj0g3v0064039 Lj0g3v0003459
Lj0g3v0317199 Lj0g3v0337829 Lj4g3v3043940 Lj2g3v0704820 Lj0g3v0280099 Lj3g3v0235120 Lj2g3v1509550 Lj5g3v1381550 Lj1g3v4012960 Lj1g3v0052100 Lj6g3v0469640 Lj1g3v3943730 Lj6g3v1953870 Lj2g3v1022630 Lj0g3v0106889 Lj6g3v1887800 Lj4g3v3113340 Lj0g3v0006749 Lj0g3v0213419 Lj1g3v0948570 Lj1g3v3690440 Lj0g3v0167659

Targets with a motif in a conserved element (246):
Lj6g3v1692430, Lj0g3v0306749, Lj4g3v2754390, Lj1g3v3171170, Lj0g3v0326479, Lj6g3v1302980, Lj0g3v0352019, Lj4g3v2604550, Lj0g3v0348919, Lj0g3v0205889, Lj0g3v0357529, Lj0g3v0241249, Lj0g3v0341519, Lj0g3v0336599, Lj5g3v1811300, Lj0g3v0322009, Lj0g3v0336839, Lj0g3v0293969, Lj0g3v0307879, Lj0g3v0236739, Lj0g3v0304419, Lj0g3v0007439, Lj0g3v0298279, Lj0g3v0354709, Lj0g3v0339459,
Lj0g3v0361809, Lj0g3v0334649, Lj0g3v0106049, Lj0g3v0337779, Lj0g3v0294309, Lj4g3v2023920, Lj0g3v0291419, Lj0g3v0294539, Lj0g3v0106059, Lj1g3v0270490, Lj6g3v1302990, Lj0g3v0300309, Lj0g3v0363259, Lj0g3v0194939, Lj0g3v0162099, Lj2g3v1659470, Lj1g3v4317520, Lj1g3v4419970, Lj0g3v0241199, Lj0g3v0292059, Lj0g3v0173339, Lj5g3v2300320, Lj3g3v0190810, Lj0g3v0232299, Lj0g3v0352559,
Lj0g3v0102869, Lj1g3v4139370, Lj0g3v0300349, Lj0g3v0295389, Lj0g3v0358109, Lj0g3v0309139, Lj0g3v0349379, Lj5g3v1811260, Lj0g3v0107009, Lj1g3v1019000, Lj0g3v0348359, Lj0g3v0311169, Lj0g3v0292539, Lj4g3v2731570, Lj0g3v0354979, Lj0g3v0303359, Lj0g3v0335029, Lj0g3v0036199, Lj6g3v1018470, Lj0g3v0307579, Lj0g3v0358989, Lj1g3v0330940, Lj0g3v0303959, Lj0g3v0361599, Lj0g3v0241169,
Lj0g3v0293589, Lj4g3v1140680, Lj0g3v0026819, Lj0g3v0312469, Lj0g3v0170459, Lj0g3v0205279, Lj3g3v2874710, Lj0g3v0309129, Lj2g3v1354640, Lj2g3v1647790, Lj0g3v0303179, Lj0g3v0062889, Lj2g3v1020070, Ljmitog3v0000740, Lj3g3v3312850, Lj0g3v0050299, Lj0g3v0007479, Lj5g3v1811290, Lj0g3v0157399, Lj0g3v0170469, Lj0g3v0363459, Lj0g3v0095339, Lj0g3v0349389, Lj0g3v0292209, Lj1g3v4831740,
Lj0g3v0308549, Lj0g3v0360919, Lj0g3v0044389, Lj0g3v0300589, Lj0g3v0354719, Lj5g3v1668320, Lj0g3v0357369, Lj2g3v2496750, Lj0g3v0157409, Lj0g3v0315839, Lj1g3v4578510, Lj1g3v0128860, Lj0g3v0298499, Lj0g3v0113819, Lj6g3v1302890, Lj0g3v0303149, Lj1g3v2837040, Lj0g3v0256639, Lj0g3v0312729, Lj1g3v0933370, Lj0g3v0310039, Lj0g3v0059709, Lj0g3v0127459, Lj2g3v0692470, Lj4g3v0536640,
Lj0g3v0139979, Lj6g3v2193460, Lj4g3v1512580, Lj0g3v0296629, Lj0g3v0241269, Lj5g3v0433520, Lj0g3v0355949, Lj0g3v0326939, Lj0g3v0327859, Lj0g3v0060169, Lj0g3v0344529, Lj4g3v2295930, Lj0g3v0350549, Lj4g3v2846230, Lj0g3v0259019, Lj0g3v0157389, Lj1g3v2035280, Lj0g3v0333139, Lj0g3v0296519, Lj4g3v2731560, Lj2g3v2926340, Lj0g3v0324569, Lj0g3v0294349, Lj4g3v0643980, Lj0g3v0355739,
Lj3g3v2664200, Lj0g3v0295359, Lj2g3v3106330, Lj1g3v4752670, Lj0g3v0007469, Lj0g3v0339409, Lj6g3v2017410, Lj2g3v0824620, Lj0g3v0219879, Lj0g3v0106989, Lj0g3v0306549, Lj0g3v0327719, Lj0g3v0064809, Lj1g3v3328600, Lj1g3v2358960, Lj0g3v0289659, Lj0g3v0306819, Lj0g3v0319079, Lj0g3v0331709, Lj0g3v0293889, Lj0g3v0241179, Lj0g3v0132819, Lj0g3v0044359, Lj1g3v3384570, Lj3g3v2888400,
Lj0g3v0242839, Lj3g3v1983440, Lj6g3v1412730, Lj5g3v1452160, Lj0g3v0320509, Lj0g3v0329349, Lj0g3v0299299, Lj0g3v0338799, Lj0g3v0338649, Lj0g3v0274979, Lj1g3v4752680, Lj0g3v0173319, Lj2g3v0523250, Lj1g3v3137850, Lj0g3v0259939, Lj0g3v0323909, Lj1g3v4752650, Lj0g3v0297529, Lj0g3v0321769, Lj2g3v1649160, Lj1g3v0948600, Lj1g3v1019020, Lj0g3v0232309, Lj2g3v0391800, Lj2g3v1828680,
Lj0g3v0247319, Lj0g3v0056219, Lj0g3v0008449, Lj0g3v0306659, Lj0g3v0359559, Lj0g3v0320659, Lj1g3v0130130, Lj4g3v2539420, Lj0g3v0326149, Lj6g3v1302950, Lj1g3v4752660, Lj0g3v0324259, Lj6g3v0365880, Lj0g3v0298629, Lj0g3v0289569, Lj1g3v3116550, Lj0g3v0321659, Lj5g3v1811270, Lj2g3v2303770, Lj1g3v3053810, Lj0g3v0323989, Lj0g3v0311179, Lj2g3v1963040, Lj0g3v0302429, Lj0g3v0322339,
Lj0g3v0352029, Lj2g3v2926390, Lj0g3v0120919, Lj3g3v2994540, Lj0g3v0308229, Lj1g3v0395790, Lj0g3v0241229, Lj6g3v1786690, Lj6g3v1302900, Lj0g3v0317579, Lj3g3v0662790, Lj2g3v2856020, Lj0g3v0087009, Lj0g3v0344679, Lj0g3v0326299, Lj0g3v0170429, Lj0g3v0317489, Lj0g3v0300189, Lj1g3v0318840, Lj3g3v2662060, Lj1g3v1290560
